IMP biosynthesis via de novo pathway in Thermosynechococcus vestitus BP-1

Class: Purine metabolism. Proteins placed by automatic annotation (unreviewed entries).

Sub-pathway: N(1)-(5-phospho-D-ribosyl)glycinamide from 5-phospho-alpha-D-ribose 1-diphosphate
Step 1 of 2: amidophosphoribosyltransferase (EC 2.4.2.14). Genes: purF (Q8DIA6)
  5-phospho-beta-D-ribosylamine + L-glutamate + diphosphate = 5-phospho-alpha-D-ribose 1-diphosphate + L-glutamine + H2O [RHEA:14905]
Step 2 of 2: phosphoribosylamine--glycine ligase (EC 6.3.4.13). Genes: purD (Q8DHV4)
  5-phospho-beta-D-ribosylamine + glycine + ATP = N(1)-(5-phospho-beta-D-ribosyl)glycinamide + ADP + phosphate + H(+) [RHEA:17453]

Sub-pathway: N(2)-formyl-N(1)-(5-phospho-D-ribosyl)glycinamide from N(1)-(5-phospho-D-ribosyl)glycinamide (10-formyl THF route)
Step 1 of 1: phosphoribosylglycinamide formyltransferase 1 (EC 2.1.2.2). Genes: purN (Q8DGJ1)
  N(1)-(5-phospho-beta-D-ribosyl)glycinamide + (6R)-10-formyltetrahydrofolate = N(2)-formyl-N(1)-(5-phospho-beta-D-ribosyl)glycinamide + (6S)-5,6,7,8-tetrahydrofolate + H(+) [RHEA:15053]

Sub-pathway: 5-amino-1-(5-phospho-D-ribosyl)imidazole from N(2)-formyl-N(1)-(5-phospho-D-ribosyl)glycinamide
Step 1 of 2: phosphoribosylformylglycinamidine synthase (EC 6.3.5.3). Genes: purS (tsr2185, Q8DGX7)
  N(2)-formyl-N(1)-(5-phospho-beta-D-ribosyl)glycinamide + L-glutamine + ATP + H2O = 2-formamido-N(1)-(5-O-phospho-beta-D-ribosyl)acetamidine + L-glutamate + ADP + phosphate + H(+) [RHEA:17129]

Sub-pathway: 5-amino-1-(5-phospho-D-ribosyl)imidazole-4-carboxylate from 5-amino-1-(5-phospho-D-ribosyl)imidazole (N5-CAIR route)
Step 1 of 2: 5-(carboxyamino)imidazole ribonucleotide synthase (EC 6.3.4.18). Genes: purK (Q8DJG7)
  5-amino-1-(5-phospho-beta-D-ribosyl)imidazole + hydrogencarbonate + ATP = 5-carboxyamino-1-(5-phospho-D-ribosyl)imidazole + ADP + phosphate + 2 H(+) [RHEA:19317]
Step 2 of 2: 5-(carboxyamino)imidazole ribonucleotide mutase (EC 5.4.99.18). Genes: purE (Q8DLB0)
  5-carboxyamino-1-(5-phospho-D-ribosyl)imidazole + H(+) = 5-amino-1-(5-phospho-D-ribosyl)imidazole-4-carboxylate [RHEA:13193]

Sub-pathway: 5-amino-1-(5-phospho-D-ribosyl)imidazole-4-carboxamide from 5-amino-1-(5-phospho-D-ribosyl)imidazole-4-carboxylate
Step 2 of 2: adenylosuccinate lyase (EC 4.3.2.2). Genes: purB (Q8DHW4)
  N(6)-(1,2-dicarboxyethyl)-AMP = fumarate + AMP [RHEA:16853]
  (2S)-2-[5-amino-1-(5-phospho-beta-D-ribosyl)imidazole-4-carboxamido]succinate = 5-amino-1-(5-phospho-beta-D-ribosyl)imidazole-4-carboxamide + fumarate [RHEA:23920]

Sub-pathway: formate from 10-formyl-5,6,7,8-tetrahydrofolate
Step 1 of 1: formyltetrahydrofolate deformylase (EC 3.5.1.10). Genes: purU (Q8DMD6)
  (6R)-10-formyltetrahydrofolate + H2O = (6S)-5,6,7,8-tetrahydrofolate + formate + H(+) [RHEA:19833]
